# Biosynthesis of vancomycin group antibiotics - Streptomyces rochei
KEGG pathway srj01055
Organism: Streptomyces rochei (Prokaryotes > Bacteria > Actinomycetota > Streptomyces)
Projected from a reference pathway through KEGG orthologs, so not all of it need apply to this organism.
Class: Metabolism > Metabolism of terpenoids and polyketides

[Reactions]
  dTDP-glucose => dTDP-4-oxo-6-deoxy-D-glucose. dTDP-glucose <=> dTDP-4-oxo-6-deoxy-D-glucose + H2O (R06513, EC 4.2.1.46). Catalysed by dTDP-glucose 4,6-dehydratase: SRO_4544.
  (S)-4-Hydroxymandelate => 4-Hydroxyphenylglyoxylate. (S)-4-Hydroxymandelate + Oxygen <=> 4-Hydroxyphenylglyoxylate + Hydrogen peroxide (R06633, EC 1.1.3.46). Catalysed by 4-hydroxymandelate oxidase: SRO_7148.
